Cofactor and Prosthetic Group Biosynthesis in halophilic archaeon DL31
Subsystem of KBase model GCF_000224475.1, a genome-scale metabolic model of halophilic archaeon DL31. It holds 3 reactions and 2 genes.
The model file names no subsystems; reactions are grouped by the subsystem or pathway that their identifiers have in BiGG, VMH, KEGG or MetaCyc, so a group may be only a fragment of its pathway.

1. thiazole phosphate synthesis
   ATP + L-Tyrosine + L-Cysteine + 1-deoxy-D-xylulose5-phosphate => H2O + CO2 + PPi + AMP + L-Alanine + 2 H+ + 4-Methyl-5--2-phosphoethyl-thiazole + 4-Hydroxy-benzylalcohol  (cytosol)
   Genes: HALAR_RS08125 and HALAR_RS10505

2. 4-amino-2-methyl-5-phosphomethylpyrimidine synthetase
   H2O + NAD + AIR => NADH + 2 Formate + 4 H+ + 4-Amino-5-phosphomethyl-2-methylpyrimidine  (cytosol)

3. S-adenosylmethione:2-demethylmenaquinone methyltransferase
   S-Adenosyl-L-methionine + 2-Demethylmenaquinone 8 => S-Adenosyl-homocysteine + H+ + Menaquinone 8  (cytosol)

Genes: HALAR_RS08125, HALAR_RS10505